Organism: Celeribacter indicus. Proteins placed by automatic annotation (unreviewed entries).

Other members. Genes: lspA (P73_1004, A0A0B5DRP9), lspA (P73_0446, A0A0B5DWS7), lspA (P73_4603, A0A0B5E0Z3)

Pathway: lipoprotein biosynthesis (signal peptide cleavage) (protein modification) in Celeribacter indicus.
